Phenylacetate degradation in Schinkia azotoformans LMG 9581

Class: Aromatic compound metabolism. Proteins placed by automatic annotation (unreviewed entries).

Member: phenylacetate--CoA ligase (EC 6.2.1.30). Genes: BAZO_17659 (K6BX87)
  2-phenylacetate + ATP + CoA = phenylacetyl-CoA + AMP + diphosphate [RHEA:20956]
